One subsystem of AGORA2 Pseudoalteromonas arctica MelAa3, a genome-scale metabolic model of Pseudoalteromonas arctica MelAa3, version 2.01: 9 reactions and 9 genes.
Reactions are grouped by the subsystem they have in other AGORA2 strains.

- Fe2+ + Protoporphyrin => 2 H+ + Protoheme in the cytoplasm. Ferrochelatase, Cytosol, encoded by CXF75_RS02625.
- Farnesyl diphosphate + H2O + Protoheme => Heme O + Diphosphate in the cytoplasm. Heme O synthase (EC 2.5.1.-), encoded by CXF75_RS09160 or CXF75_RS16170.
- L-Glutamate 1-semialdehyde <=> 5-Amino-4-oxopentanoate in the cytoplasm. glutamate-1-semialdehyde aminotransferase (EC 5.4.3.8), encoded by CXF75_RS09295.
- 2 5-Amino-4-oxopentanoate => 2 H2O + H+ + Porphobilinogen in the cytoplasm. Porphobilinogen Synthase (EC 4.2.1.24), encoded by CXF75_RS16775.
- H2O + 4 Porphobilinogen => Hydroxymethylbilane + 4 Ammonium in the cytoplasm. Hydroxymethylbilane Synthase (EC 2.5.1.61, 4.3.1.8), encoded by CXF75_RS11930.
- Hydroxymethylbilane => H2O + Uroporphyrinogen III in the cytoplasm. Uroporphyrinogen-Iii Synthase (EC 4.2.1.75), encoded by CXF75_RS11935.
- 4 H+ + Uroporphyrinogen III => 4 CO2 + Coproporphyrinogen III in the cytoplasm. Uroporphyrinogen Decarboxylase (Uroporphyrinogen Iii) (EC 4.1.1.37), encoded by CXF75_RS10890.
- Coproporphyrinogen III + 2 H+ + O2 => 2 CO2 + 2 H2O + Protoporphyrinogen IX in the cytoplasm. Coproporphyrinogen Oxidase (O2 Required) (EC 1.3.3.3), encoded by CXF75_RS03430.
- UroporphyrinogenI + 4 H+ => 4 CO2 + Coproporphyrinogen I in the cytoplasm. uroporphyrinogen decarboxylase (uroporphyrinogen I) (EC 4.1.1.37), encoded by CXF75_RS10890.

Subsystem: Heme synthesis